# Fatty acid biosynthesis - Clostridium estertheticum
KEGG pathway ceu00061
Organism: Clostridium estertheticum (Prokaryotes > Bacteria > Clostridia > Clostridium)
Derived from the reference map by orthology, which does not show that the pathway is active here.
Class: Metabolism > Lipid metabolism

Fatty acid biosynthesis, elongation (module M00083, complete in this genome)
(1) Acetyl-[acyl-carrier protein] + Malonyl-[acyl-carrier protein] => Acetoacetyl-[acp]. Acetyl-[acyl-carrier protein] + Malonyl-[acyl-carrier protein] <=> Acetoacetyl-[acp] + CO2 + Acyl-carrier protein (R04355, EC 2.3.1.179). Catalysed by 3-oxoacyl-[acyl-carrier-protein] synthase II: A7L45_21640.
(2) Acetoacetyl-[acp] <=> (3R)-3-Hydroxybutanoyl-[acyl-carrier protein]. (3R)-3-Hydroxybutanoyl-[acyl-carrier protein] + NADP+ <=> Acetoacetyl-[acp] + NADPH + H+ (R04533, EC 1.1.1.100). Catalysed by 3-oxoacyl-[acyl-carrier protein] reductase: A7L45_05375, A7L45_21645.
(3) (3R)-3-Hydroxybutanoyl-[acyl-carrier protein] <=> But-2-enoyl-[acyl-carrier protein]. (3R)-3-Hydroxybutanoyl-[acyl-carrier protein] <=> But-2-enoyl-[acyl-carrier protein] + H2O (R04428, EC 4.2.1.59). Catalysed by 3-hydroxyacyl-[acyl-carrier-protein] dehydratase: A7L45_21630.
(4) But-2-enoyl-[acyl-carrier protein] <=> Butyryl-[acp]. Butyryl-[acp] + NAD+ <=> But-2-enoyl-[acyl-carrier protein] + NADH + H+ (R04429, EC 1.3.1.9). Catalysed by enoyl-[acyl-carrier protein] reductase II: A7L45_10995, A7L45_21655.
(5) Butyryl-[acp] + Malonyl-[acyl-carrier protein] => 3-Oxohexanoyl-[acp]. Butyryl-[acp] + Malonyl-[acyl-carrier protein] <=> 3-Oxohexanoyl-[acp] + CO2 + Acyl-carrier protein (R04952, EC 2.3.1.179). Catalysed by 3-oxoacyl-[acyl-carrier-protein] synthase II: A7L45_21640.
(6) 3-Oxohexanoyl-[acp] <=> (3R)-3-Hydroxyhexanoyl-[acyl-carrier protein]. (3R)-3-Hydroxyhexanoyl-[acyl-carrier protein] + NADP+ <=> 3-Oxohexanoyl-[acp] + NADPH + H+ (R04953, EC 1.1.1.100). Catalysed by 3-oxoacyl-[acyl-carrier protein] reductase: A7L45_05375, A7L45_21645.
(7) (3R)-3-Hydroxyhexanoyl-[acyl-carrier protein] <=> trans-Hex-2-enoyl-[acp]. (3R)-3-Hydroxyhexanoyl-[acyl-carrier protein] <=> trans-Hex-2-enoyl-[acp] + H2O (R04954, EC 4.2.1.59). Catalysed by 3-hydroxyacyl-[acyl-carrier-protein] dehydratase: A7L45_21630.
(8) trans-Hex-2-enoyl-[acp] <=> Hexanoyl-[acp]. Hexanoyl-[acp] + NAD+ <=> trans-Hex-2-enoyl-[acp] + NADH + H+ (R04955, EC 1.3.1.9). Catalysed by enoyl-[acyl-carrier protein] reductase II: A7L45_10995, A7L45_21655.
(9) Hexanoyl-[acp] + Malonyl-[acyl-carrier protein] => 3-Oxooctanoyl-[acp]. Hexanoyl-[acp] + Malonyl-[acyl-carrier protein] <=> 3-Oxooctanoyl-[acp] + CO2 + Acyl-carrier protein (R04957, EC 2.3.1.179). Catalysed by 3-oxoacyl-[acyl-carrier-protein] synthase II: A7L45_21640.
(10) 3-Oxooctanoyl-[acp] <=> (3R)-3-Hydroxyoctanoyl-[acyl-carrier protein]. (3R)-3-Hydroxyoctanoyl-[acyl-carrier protein] + NADP+ <=> 3-Oxooctanoyl-[acp] + NADPH + H+ (R04536, EC 1.1.1.100). Catalysed by 3-oxoacyl-[acyl-carrier protein] reductase: A7L45_05375, A7L45_21645.
(11) (3R)-3-Hydroxyoctanoyl-[acyl-carrier protein] <=> trans-Oct-2-enoyl-[acp]. (3R)-3-Hydroxyoctanoyl-[acyl-carrier protein] <=> trans-Oct-2-enoyl-[acp] + H2O (R04537, EC 4.2.1.59). Catalysed by 3-hydroxyacyl-[acyl-carrier-protein] dehydratase: A7L45_21630.
(12) trans-Oct-2-enoyl-[acp] <=> Octanoyl-[acp]. Octanoyl-[acp] + NAD+ <=> trans-Oct-2-enoyl-[acp] + NADH + H+ (R04958, EC 1.3.1.9). Catalysed by enoyl-[acyl-carrier protein] reductase II: A7L45_10995, A7L45_21655.
(13) Octanoyl-[acp] + Malonyl-[acyl-carrier protein] => 3-Oxodecanoyl-[acp]. Octanoyl-[acp] + Malonyl-[acyl-carrier protein] <=> 3-Oxodecanoyl-[acp] + CO2 + Acyl-carrier protein (R04960, EC 2.3.1.179). Catalysed by 3-oxoacyl-[acyl-carrier-protein] synthase II: A7L45_21640.
(14) 3-Oxodecanoyl-[acp] <=> (3R)-3-Hydroxydecanoyl-[acyl-carrier protein]. (3R)-3-Hydroxydecanoyl-[acyl-carrier protein] + NADP+ <=> 3-Oxodecanoyl-[acp] + NADPH (R04534, EC 1.1.1.100). Catalysed by 3-oxoacyl-[acyl-carrier protein] reductase: A7L45_05375, A7L45_21645.
(15) (3R)-3-Hydroxydecanoyl-[acyl-carrier protein] <=> trans-Dec-2-enoyl-[acp]. (3R)-3-Hydroxydecanoyl-[acyl-carrier protein] <=> trans-Dec-2-enoyl-[acp] + H2O (R04535, EC 4.2.1.59). Catalysed by 3-hydroxyacyl-[acyl-carrier-protein] dehydratase: A7L45_21630.
(16) trans-Dec-2-enoyl-[acp] <=> Decanoyl-[acp]. Decanoyl-[acp] + NAD+ <=> trans-Dec-2-enoyl-[acp] + NADH + H+ (R04961, EC 1.3.1.9). Catalysed by enoyl-[acyl-carrier protein] reductase II: A7L45_10995, A7L45_21655.
(17) Decanoyl-[acp] + Malonyl-[acyl-carrier protein] => 3-Oxododecanoyl-[acp]. Decanoyl-[acp] + Malonyl-[acyl-carrier protein] <=> 3-Oxododecanoyl-[acp] + CO2 + Acyl-carrier protein (R04963, EC 2.3.1.179). Catalysed by 3-oxoacyl-[acyl-carrier-protein] synthase II: A7L45_21640.
(18) 3-Oxododecanoyl-[acp] <=> (3R)-3-Hydroxydodecanoyl-[acyl-carrier protein]. (3R)-3-Hydroxydodecanoyl-[acyl-carrier protein] + NADP+ <=> 3-Oxododecanoyl-[acp] + NADPH + H+ (R04964, EC 1.1.1.100). Catalysed by 3-oxoacyl-[acyl-carrier protein] reductase: A7L45_05375, A7L45_21645.
(19) (3R)-3-Hydroxydodecanoyl-[acyl-carrier protein] <=> trans-Dodec-2-enoyl-[acp]. (3R)-3-Hydroxydodecanoyl-[acyl-carrier protein] <=> trans-Dodec-2-enoyl-[acp] + H2O (R04965, EC 4.2.1.59). Catalysed by 3-hydroxyacyl-[acyl-carrier-protein] dehydratase: A7L45_21630.
(20) trans-Dodec-2-enoyl-[acp] <=> Dodecanoyl-[acyl-carrier protein]. Dodecanoyl-[acyl-carrier protein] + NAD+ <=> trans-Dodec-2-enoyl-[acp] + NADH + H+ (R04724, EC 1.3.1.9). Catalysed by enoyl-[acyl-carrier protein] reductase II: A7L45_10995, A7L45_21655.
(21) Dodecanoyl-[acyl-carrier protein] + Malonyl-[acyl-carrier protein] => 3-Oxotetradecanoyl-[acp]. Dodecanoyl-[acyl-carrier protein] + Malonyl-[acyl-carrier protein] <=> 3-Oxotetradecanoyl-[acp] + CO2 + Acyl-carrier protein (R04726, EC 2.3.1.179). Catalysed by 3-oxoacyl-[acyl-carrier-protein] synthase II: A7L45_21640.
(22) 3-Oxotetradecanoyl-[acp] <=> (3R)-3-Hydroxytetradecanoyl-[acyl-carrier protein]. (3R)-3-Hydroxytetradecanoyl-[acyl-carrier protein] + NADP+ <=> 3-Oxotetradecanoyl-[acp] + NADPH + H+ (R04566, EC 1.1.1.100). Catalysed by 3-oxoacyl-[acyl-carrier protein] reductase: A7L45_05375, A7L45_21645.
(23) (3R)-3-Hydroxytetradecanoyl-[acyl-carrier protein] <=> trans-Tetradec-2-enoyl-[acp]. (3R)-3-Hydroxytetradecanoyl-[acyl-carrier protein] <=> trans-Tetradec-2-enoyl-[acp] + H2O (R04568, EC 4.2.1.59). Catalysed by 3-hydroxyacyl-[acyl-carrier-protein] dehydratase: A7L45_21630.
(24) trans-Tetradec-2-enoyl-[acp] <=> Tetradecanoyl-[acp]. Tetradecanoyl-[acp] + NAD+ <=> trans-Tetradec-2-enoyl-[acp] + NADH + H+ (R04966, EC 1.3.1.9). Catalysed by enoyl-[acyl-carrier protein] reductase II: A7L45_10995, A7L45_21655.
(25) Tetradecanoyl-[acp] + Malonyl-[acyl-carrier protein] => 3-Oxohexadecanoyl-[acp]. Tetradecanoyl-[acp] + Malonyl-[acyl-carrier protein] <=> 3-Oxohexadecanoyl-[acp] + CO2 + Acyl-carrier protein (R04968, EC 2.3.1.179). Catalysed by 3-oxoacyl-[acyl-carrier-protein] synthase II: A7L45_21640.
(26) 3-Oxohexadecanoyl-[acp] <=> (3R)-3-Hydroxypalmitoyl-[acyl-carrier protein]. (3R)-3-Hydroxypalmitoyl-[acyl-carrier protein] + NADP+ <=> 3-Oxohexadecanoyl-[acp] + NADPH + H+ (R04543, EC 1.1.1.100). Catalysed by 3-oxoacyl-[acyl-carrier protein] reductase: A7L45_05375, A7L45_21645.
(27) (3R)-3-Hydroxypalmitoyl-[acyl-carrier protein] <=> trans-Hexadec-2-enoyl-[acp]. (3R)-3-Hydroxypalmitoyl-[acyl-carrier protein] <=> trans-Hexadec-2-enoyl-[acp] + H2O (R04544, EC 4.2.1.59). Catalysed by 3-hydroxyacyl-[acyl-carrier-protein] dehydratase: A7L45_21630.
(28) trans-Hexadec-2-enoyl-[acp] <=> Hexadecanoyl-[acp]. Hexadecanoyl-[acp] + NAD+ <=> trans-Hexadec-2-enoyl-[acp] + NADH + H+ (R04969, EC 1.3.1.9). Catalysed by enoyl-[acyl-carrier protein] reductase II: A7L45_10995, A7L45_21655.

Fatty acid biosynthesis, initiation (module M00082, complete in this genome)
(1) Acetyl-CoA <=> Malonyl-CoA. ATP + Acetyl-CoA + HCO3- <=> ADP + Orthophosphate + Malonyl-CoA (R00742, EC 6.4.1.2). Catalysed by acetyl-CoA carboxylase, biotin carboxylase subunit: A7L45_10985, A7L45_21625; acetyl-CoA carboxylase carboxyl transferase subunit alpha: A7L45_10975, A7L45_21615; acetyl-CoA carboxylase carboxyl transferase subunit beta: A7L45_10980, A7L45_21620; acetyl-CoA carboxylase biotin carboxyl carrier protein: A7L45_10990, A7L45_21635.
(2) Malonyl-CoA => Malonyl-[acyl-carrier protein]. Malonyl-CoA + Acyl-carrier protein <=> CoA + Malonyl-[acyl-carrier protein] (R01626, EC 2.3.1.39). Catalysed by [acyl-carrier-protein] S-malonyltransferase: A7L45_21650.
(3) From the substrate of step 1: Acetyl-CoA => Acetyl-[acyl-carrier protein]. Reaction R01624. No gene is listed for this step.
(4) Acetyl-[acyl-carrier protein] + Malonyl-[acyl-carrier protein] => Acetoacetyl-[acp]. Reaction R04355 (A7L45_21640), as in step 1 of module M00083.
* Alternative to steps 3-4: Acetyl-CoA + Malonyl-[acyl-carrier protein] => Acetoacetyl-[acp]. Acetyl-CoA + Malonyl-[acyl-carrier protein] <=> Acetoacetyl-[acp] + CoA + CO2 (R10707, EC 2.3.1.180). Catalysed by 3-oxoacyl-[acyl-carrier-protein] synthase III: A7L45_09300, A7L45_12695, A7L45_21665.

Further reactions
* Acyl-[acyl-carrier protein] + Malonyl-[acyl-carrier protein] => 3-Oxoacyl-[acyl-carrier protein]. Acyl-[acyl-carrier protein] + Malonyl-[acyl-carrier protein] <=> 3-Oxoacyl-[acyl-carrier protein] + CO2 + Acyl-carrier protein (R02768, EC 2.3.1.179). Catalysed by 3-oxoacyl-[acyl-carrier-protein] synthase II: A7L45_21640.
* 3-Oxoacyl-[acyl-carrier protein] <=> (3R)-3-Hydroxyacyl-[acyl-carrier protein]. (3R)-3-Hydroxyacyl-[acyl-carrier protein] + NADP+ <=> 3-Oxoacyl-[acyl-carrier protein] + NADPH + H+ (R02767, EC 1.1.1.100). Catalysed by 3-oxoacyl-[acyl-carrier protein] reductase: A7L45_05375, A7L45_21645.
* (3R)-3-Hydroxyacyl-[acyl-carrier protein] <=> trans-2,3-Dehydroacyl-[acyl-carrier protein]. (3R)-3-Hydroxyacyl-[acyl-carrier protein] <=> trans-2,3-Dehydroacyl-[acyl-carrier protein] + H2O (R10208, EC 4.2.1.59). Catalysed by 3-hydroxyacyl-[acyl-carrier-protein] dehydratase: A7L45_21630.
* trans-2,3-Dehydroacyl-[acyl-carrier protein] <=> Acyl-[acyl-carrier protein]. Acyl-[acyl-carrier protein] + NAD+ <=> trans-2,3-Dehydroacyl-[acyl-carrier protein] + NADH + H+ (R01403, EC 1.3.1.9). Catalysed by enoyl-[acyl-carrier protein] reductase II: A7L45_10995, A7L45_21655.
* Hexadecanoyl-[acp] + Malonyl-[acyl-carrier protein] => 3-Oxostearoyl-[acp]. Hexadecanoyl-[acp] + Malonyl-[acyl-carrier protein] <=> 3-Oxostearoyl-[acp] + Acyl-carrier protein + CO2 (R07762, EC 2.3.1.179). Catalysed by 3-oxoacyl-[acyl-carrier-protein] synthase II: A7L45_21640.
* 3-Oxostearoyl-[acp] <=> (3R)-3-Hydroxyoctadecanoyl-[acyl-carrier protein]. 3-Oxostearoyl-[acp] + NADPH + H+ <=> (3R)-3-Hydroxyoctadecanoyl-[acyl-carrier protein] + NADP+ (R07763, EC 1.1.1.100). Catalysed by 3-oxoacyl-[acyl-carrier protein] reductase: A7L45_05375, A7L45_21645.
* (3R)-3-Hydroxyoctadecanoyl-[acyl-carrier protein] <=> (2E)-Octadecenoyl-[acp]. (3R)-3-Hydroxyoctadecanoyl-[acyl-carrier protein] <=> (2E)-Octadecenoyl-[acp] + H2O (R07764, EC 2.3.1.-, 4.2.1.-). Catalysed by 3-hydroxyacyl-[acyl-carrier-protein] dehydratase: A7L45_21630.
* (2E)-Octadecenoyl-[acp] <=> Octadecanoyl-[acyl-carrier protein]. (2E)-Octadecenoyl-[acp] + NADH + H+ <=> Octadecanoyl-[acyl-carrier protein] + NAD+ (R07765, EC 1.3.1.9). Catalysed by enoyl-[acyl-carrier protein] reductase II: A7L45_10995, A7L45_21655.

Other genes on the map
* A7L45_11000: acyl carrier protein [K02078]
* A7L45_12010: acyl carrier protein [K02078]
* A7L45_13160: acyl carrier protein [K02078]
* A7L45_21660: acyl carrier protein [K02078]

Modules complete in this genome
* Fatty acid biosynthesis, initiation (M00082)
* Fatty acid biosynthesis, elongation (M00083)
